DTTP biosynthesis in Pediococcus argentinicus

Class: Pyrimidine metabolism. Proteins placed by automatic annotation (unreviewed entries).

Member: thymidylate synthase (EC 2.1.1.45). Genes: thyA (IV88_GL000080, A0A0R2NKL9)
  dUMP + (6R)-5,10-methylene-5,6,7,8-tetrahydrofolate = 7,8-dihydrofolate + dTMP [RHEA:12104]
